Lipids in Virgibacillus dakarensis Marseille P3469
Subsystem of EMBL GEMs Virgibacillus dakarensis Marseille P3469, a genome-scale metabolic model of Virgibacillus dakarensis Marseille P3469. It holds 6 reactions and 6 genes.
The model file names no subsystems; reactions are grouped by the subsystem or pathway that their identifiers have in BiGG, VMH, KEGG or MetaCyc, so a group may be only a fragment of its pathway.

1. Acetyl CoA C acyltransferase  decanoyl CoA (ACACT5r_1), EC 2.3.1.16
   Acetyl-CoA + Decanoyl CoA <-> 3-Oxododecanoyl-CoA + Coenzyme A  (cytosol)
   Genes: WP_088053071.1

2. Acetyl CoA C acyltransferase  dodecanoyl CoA (ACACT6r_1)
   Acetyl-CoA + Dodecanoyl CoA n C120CoA <-> 3-Oxotetradecanoyl-CoA + Coenzyme A  (cytosol)
   Genes: WP_088053071.1

3. Acyl CoA dehydrogenase  2 methylbutnoyl CoA (ACOAD20), EC 1.3.99.2
   O2 + 2 2-Methylbutanoyl-CoA -> 2 H2O + 2 Trans-2-Methylbut-2-enoyl-CoA  (cytosol)
   Genes: WP_088050309.1 or WP_088053072.1

4. Acyl CoA dehydrogenase  decanoyl CoA (ACOAD4_1), EC 1.1.1, 1.3.99.3
   Nicotinamide adenine dinucleotide + Decanoyl CoA <-> Trans-Dec-2-enoyl-CoA + H+ + Nicotinamide adenine dinucleotide - reduced  (cytosol)
   Genes: WP_088052142.1 or WP_088052143.1

5. Acyl CoA dehydrogenase  dodecanoyl CoA (ACOAD5_1)
   Nicotinamide adenine dinucleotide + Dodecanoyl CoA n C120CoA <-> H+ + Nicotinamide adenine dinucleotide - reduced + Trans Dodec 2 enoyl CoA  (cytosol)
   Genes: WP_088052142.1 or WP_088052143.1

6. 3 hydroxyacyl CoA dehydrogenase (HACOADr)
   Nicotinamide adenine dinucleotide + 3-Hydroxy-2-methylpropanoate -> H+ + Nicotinamide adenine dinucleotide - reduced + S Methylmalonate semialdehyde  (cytosol)
   Genes: WP_088053070.1

Genes: WP_088053071.1, WP_088050309.1, WP_088053072.1, WP_088052142.1, WP_088052143.1, WP_088053070.1